One subsystem of Path2Models BMID000000142187, a genome-scale metabolic model of Clavibacter michiganensis subsp. nebraskensis NCPPB 2581: 16 reactions and 13 genes.
The model assigns no subsystems; reactions are grouped by the KEGG pathway of their KEGG reaction, so a group may be only a fragment of its pathway. Arrows are two-way because the pipeline did not curate directions.

- H2O + heme b + Farnesyl diphosphate <=> diphosphate(3-) + ferroheme o in the intracellular. protoheme IX farnesyltransferase (EC 2.5.1.-), encoded by CMN_RS08450 [CMN_01713].
- ferroheme o <=> heme a in the intracellular. R07412, encoded by CMN_RS08445 [CMN_01712].
- ATP + L-glutamate + tRNA(Glu) <=> diphosphate(3-) + AMP + L-glutamyl-tRNA(Glu) in the intracellular. L-glutamate:tRNA(Glu) ligase (AMP-forming) (EC 6.1.1.17, 6.1.1.24), encoded by gltX [CMN_01074].
- H(+) + NADPH + L-glutamyl-tRNA(Glu) <=> (S)-4-amino-5-oxopentanoic acid zwitterion + NADP(+) + tRNA(Glu) in the intracellular. L-glutamate-semialdehyde: NADP+ oxidoreductase(L-glutamyl-tRNA(Glu)-forming) (EC 1.2.1.70), encoded by CMN_RS02650 [CMN_00544].
- 5-aminolevulinate <=> (S)-4-amino-5-oxopentanoic acid zwitterion in the intracellular. (S)-4-Amino-5-oxopentanoate 4,5-aminomutase (EC 5.4.3.8), encoded by hemL [CMN_00557].
- 2 H(+) + heme b <=> Fe(2+) + Protoporphyrin in the intracellular. protoheme ferro-lyase (protoporphyrin-forming) (EC 4.99.1.1), encoded by CMN_RS02695 [CMN_00553].
- 3 hydrogen peroxide + Protoporphyrin <=> protoporphyrinogen(2-) + 3 dioxygen in the intracellular. protoporphyrinogen-IX:oxygen oxidoreductase (EC 1.3.3.4), encoded by hemG [CMN_00546].
- Fe(3+) + 3 H2O + carbon monoxide(1+) + biliverdin(2-) + FAD + globin <=> FADH2 + 3 dioxygen + hemoglobin in the intracellular. Hemoglobin:oxygen oxidoreductase (alpha-methylene-oxydizing, hydroxylating) (EC 1.14.99.3), encoded by CMN_RS02740 [CMN_00562].
- 2 H(+) + dioxygen + coproporphyrinogen III(4-) <=> 2 CO(2) + 2 H2O + protoporphyrinogen(2-) in the intracellular. Coproporphyrinogen:oxygen oxidoreductase(decarboxylating) (EC 1.3.3.3), encoded by hemW [CMN_01538].
- 2 CO(2) + 2 5'-deoxyadenosine + protoporphyrinogen(2-) + 2 L-methionine zwitterion <=> 2 S-adenosyl-L-methionine + coproporphyrinogen III(4-) in the intracellular. coproporphyrinogen-III:S-adenosyl-L-methionine oxidoreductase(decarboxylating) (EC 1.3.99.22), encoded by hemW [CMN_01538].
- 4 H(+) + uroporphyrinogen III(8-) <=> 4 CO(2) + coproporphyrinogen III(4-) in the intracellular. Uroporphyrinogen-III carboxy-lyase (EC 4.1.1.37), encoded by hemE [CMN_00545].
- 4 H(+) + uroporphyrinogen I <=> 4 CO(2) + coproporphyrinogen I in the intracellular. Uroporphyrinogen I carboxy-lyase (EC 4.1.1.37), encoded by hemE [CMN_00545].
- Protoporphyrin + 3 Menaquinol <=> protoporphyrinogen(2-) + 3 Menaquinone in the intracellular. protoporphyrinogen IX:menaquinone oxidoreductase (EC 1.3.5.3), encoded by hemG [CMN_00546].
- H2O + uroporphyrinogen III(8-) <=> preuroporphyrinogen(8-) in the intracellular. Hydroxymethylbilane hydro-lyase(cyclizing) (EC 4.2.1.75), encoded by CMN_RS02705 [CMN_00555].
- H2O + 4 porphobilinogen(1-) <=> 4 NH4(+) + preuroporphyrinogen(8-) in the intracellular. porphobilinogen:(4-[2-carboxyethyl]-3-[carboxymethyl]pyrrol-2-yl)methyltransferase (hydrolysing) (EC 2.5.1.61, 4.2.1.24, 4.3.1.8), encoded by hemC [CMN_00554].
- H(+) + 2 H2O + porphobilinogen(1-) <=> 2 5-aminolevulinate in the intracellular. 5-aminolevulinate hydro-lyase (adding 5-aminolevulinate and cyclizing; porphobilinogen-forming) (EC 4.2.1.24), encoded by hemB [CMN_00556].

Subsystem: Porphyrin and chlorophyll metabolism